Organism: Rattus norvegicus (translated from human by orthology)
Modification: phosphorylation

Substrates and sites (the sources may list a subunit or partner of the modifying enzyme):
- Gsk3b: Ser9 [HPRD, PhosphoSite, SIGNOR, phosphoELM; PMID 16914735]

Enzyme: Map4k5